# Mycolic acid biosynthesis - Desulfosporosinus acidiphilus
KEGG pathway dai00074
Organism: Desulfosporosinus acidiphilus (Prokaryotes > Bacteria > Clostridia > Desulfosporosinus)
Derived from the reference map by orthology, which does not show that the pathway is active here.
Class: Metabolism > Lipid metabolism

Mycolic acids are alpha-alkyl, beta-hydroxy long-chain fatty acids, which are essential components of the cell walls of mycobacteria and related bacteria such as Nocardia and Rhodococcus. The structures of mycolic acids are composed of a meromycolic chain and an alpha-branch. Functional groups and carbon chain lengths vary depending on the genus, species and strain levels of bacteria. Corynebacteria also synthesize mycolic acids, called corynomycolic acids, which are shorter and less modified than mycobacterial mycolic acids. In mycobacteria, the biosynthetic pathway starts with de novo synthesis and elongation of fatty acids by FAS I and FAS II, respectively. FAS II products undergo further elongation, desaturation and modification to produce meromycolic acids, while carboxylation of very-long-chain acyl-CoA further elongated by FAS I yields carboxyacyl-CoA (alpha-branch). Mycolic beta-ketoester formed by condensation of the activated meromycolic chain and the carboxylated acyl chain, upon reduction, leads to the mature mycolate, TMM (trehalose monomycolate). Mycolyltransferase (Ag85) then catalyzes the transfer of a mycolate from TMM to the cell wall arabinogalactan and to other TMMs to form mAGP and TDM (trehalose dimycolate), respectively.

Reactions:
Malonyl-CoA + Acyl-carrier protein => Malonyl-[acyl-carrier protein]. Malonyl-CoA + Acyl-carrier protein <=> CoA + Malonyl-[acyl-carrier protein] (R01626, EC 2.3.1.39). Catalysed by [acyl-carrier-protein] S-malonyltransferase: Desaci_3656.
Apo-[acyl-carrier protein] => Acyl-carrier protein. CoA + Apo-[acyl-carrier protein] <=> Adenosine 3',5'-bisphosphate + Acyl-carrier protein (R01625, EC 2.7.8.7). Catalysed by holo-[acyl-carrier protein] synthase: Desaci_0735.

Other genes on the map:
Desaci_3654: acyl carrier protein [K02078]
Desaci_1004: acyl carrier protein [K02078]
